A KEGG organism pathway
Organism: Limnohabitans sp. 63ED37-2 (Prokaryotes > Bacteria > Betaproteobacteria > Limnohabitans)
The steps and any description are KEGG's general ones. This genome's genes are matched to them by orthology.

Interactions and regulation (reference wiring, genes placed by orthology):
yvqK activates Cob(II)alamin by binding.
Cobamide coenzyme activates scpA_2.
Cobamide coenzyme binds L63ED372_01986 [MMAA].
L63ED372_01986 [MMAA] binds scpA_2.

Genes:
yvqK (L63ED372_02985): Cob(I)yrinic acid a,c-diamide adenosyltransferase [K00798; EC 2.5.1.17]
L63ED372_01986: putative GTPase [K07588; EC 3.6.5.-]
scpA_2 (L63ED372_01987): Methylmalonyl-CoA mutase [K01847; EC 5.4.99.2]
metH_1 (L63ED372_02908): Methionine synthase [K00548; EC 2.1.1.13]
metH_2 (L63ED372_03050): Methionine synthase [K00548; EC 2.1.1.13]

Name of this pathway: Cobalamin transport and metabolism - Limnohabitans sp. 63ED37-2
KEGG pathway lih04980
Class: Organismal Systems > Digestive system
